GMP biosynthesis in Streptomyces atratus

Class: Purine metabolism. Proteins placed by automatic annotation (unreviewed entries).

Sub-pathway: GMP from XMP (L-Gln route)
Step 1 of 1: GMP synthase (glutamine-hydrolyzing) (EC 6.3.5.2). Genes: guaA (SAMN02787144_1011182, A0A1K2CS48)
  XMP + L-glutamine + ATP + H2O = GMP + L-glutamate + AMP + diphosphate + 2 H(+) [RHEA:11680]
